Organism: Medicago truncatula
Source: MapMan bin assignment (PLAZA 5.0)

Genes assigned to this bin (1):
- Medtr3g025840

MapMan bin: Amino acid metabolism > biosynthesis > serine family > non-photorespiratory serine > phosphoserine phosphatase
Identifier: 4.1.4.1.3
Parent bin: Amino acid metabolism > biosynthesis > serine family > non-photorespiratory serine
